Pyridoxal 5'-phosphate salvage in Pseudoteredinibacter isoporae

Class: Cofactor metabolism. Proteins placed by automatic annotation (unreviewed entries).

Sub-pathway: pyridoxal 5'-phosphate from pyridoxine 5'-phosphate
Step 1 of 1: pyridoxal 5'-phosphate synthase (EC 1.4.3.5). Genes: pdxH (HNR48_003200, A0A7X0MX53)
  pyridoxine 5'-phosphate + O2 = pyridoxal 5'-phosphate + H2O2 [RHEA:15149]
  pyridoxamine 5'-phosphate + O2 + H2O = pyridoxal 5'-phosphate + H2O2 + NH4(+) [RHEA:15817]
